# Protein translocation > peroxisome > importomer translocation system

Organism: Arabidopsis thaliana
Source: MapMan bin assignment (Mercator4 X4, Ensembl Plants 39)

Protein translocation > peroxisome > importomer translocation system > cargo-receptor docking complex (2):
PEX14, PEX13

Protein translocation > peroxisome > importomer translocation system > receptor monoubiquitination system (3):
- PEX4 (peroxin4)
- PEX22 (peroxin 22)
- PEX12 (peroxin-12)

Protein translocation > peroxisome > importomer translocation system > receptor polyubiquitination system (2):
- PEX10 (peroxin 10)
- TED3 (Pex2/Pex12 N-terminal domain-containing protein / zinc finger (C3HC4-type RING finger) family protein)

Protein translocation > peroxisome > importomer translocation system > receptor export system (2):
APEM9 PEX1

Identifier: 23.4.1
Parent bin: Protein translocation > peroxisome
Child terms with annotated genes: Protein translocation > peroxisome > importomer translocation system > cargo-receptor docking complex (2); Protein translocation > peroxisome > importomer translocation system > receptor monoubiquitination system (3); Protein translocation > peroxisome > importomer translocation system > receptor polyubiquitination system (2); Protein translocation > peroxisome > importomer translocation system > receptor export system (2)
